Organism: Litoreibacter halocynthiae. Proteins placed by automatic annotation (unreviewed entries).

Sub-pathway: 2-dehydro-3-deoxy-D-gluconate from pectin
Step 4 of 5: 5-dehydro-4-deoxy-D-glucuronate isomerase (EC 5.3.1.17). Genes: kduI (BDE40_0005, A0A4R7LPE5)
  5-dehydro-4-deoxy-D-glucuronate = 3-deoxy-D-glycero-2,5-hexodiulosonate [RHEA:23896]

Pathway: pectin degradation (glycan metabolism) in Litoreibacter halocynthiae.
